Protoporphyrin-IX biosynthesis in Spirosoma sordidisoli

Class: Porphyrin-containing compound metabolism. Proteins placed by automatic annotation (unreviewed entries).

Sub-pathway: 5-aminolevulinate from L-glutamyl-tRNA(Glu)
Step 1 of 2: glutamyl-tRNA reductase (EC 1.2.1.70). Genes: hemA (EQG79_06815, A0A4Q2UQM3)
  (S)-4-amino-5-oxopentanoate + tRNA(Glu) + NADP(+) = L-glutamyl-tRNA(Glu) + NADPH + H(+) [RHEA:12344]
Step 2 of 2: glutamate-1-semialdehyde 2,1-aminomutase (EC 5.4.3.8). Genes: hemL (EQG79_13065, A0A4Q2UPI5)
  (S)-4-amino-5-oxopentanoate = 5-aminolevulinate [RHEA:14265]

Sub-pathway: coproporphyrinogen-III from 5-aminolevulinate
Step 1 of 4: porphobilinogen synthase (EC 4.2.1.24). Genes: hemB (EQG79_23720, A0A4Q2UF98)
  2 5-aminolevulinate = porphobilinogen + 2 H2O + H(+) [RHEA:24064]
Step 4 of 4: uroporphyrinogen decarboxylase (EC 4.1.1.37). Genes: hemE (EQG79_16555, A0A4Q2UN47)
  uroporphyrinogen III + 4 H(+) = coproporphyrinogen III + 4 CO2 [RHEA:19865]

Sub-pathway: protoporphyrinogen-IX from coproporphyrinogen-III (AdoMet route)
Step 1 of 1: coproporphyrinogen dehydrogenase (EC 1.3.98.3). Genes: hemN (EQG79_16510, A0A4Q2UJ97)
  coproporphyrinogen III + 2 S-adenosyl-L-methionine = protoporphyrinogen IX + 2 5'-deoxyadenosine + 2 L-methionine + 2 CO2 [RHEA:15425]

Sub-pathway: protoporphyrin-IX from protoporphyrinogen-IX
Step 1 of 1. Genes: EQG79_12120 (A0A4Q2UKY3)
  protoporphyrinogen IX + 3 A = protoporphyrin IX + 3 AH2 [RHEA:62000]
